MapMan bin: Cell cycle organisation > mitosis and meiosis > chromatin condensation > condensin I complex > component CAP-H
Species: Phyllostachys edulis
Database: MapMan bin assignment (PLAZA 5.0)
Identifier: 13.3.1.2.3
Parent bin: Cell cycle organisation > mitosis and meiosis > chromatin condensation > condensin I complex

Genes assigned to this bin (2):
- PH02Gene22759
- PH02Gene24331
